One subsystem of Path2Models BMID000000141403, a genome-scale metabolic model of Burkholderia ambifaria (strain MC40-6): 28 reactions and 45 genes.
The model assigns no subsystems; reactions are grouped by the KEGG pathway of their KEGG reaction, so a group may be only a fragment of its pathway. Arrows are two-way because the pipeline did not curate directions.

1. alpha-D-Glucose 6-phosphate ketol-isomerase, EC 5.3.1.9
   beta-D-fructofuranose 6-phosphate(2-) <=> alpha-D-glucose 6-phosphate(2-)  (intracellular)
   Genes: BamMC406_1835 or MetaCyc_GH38_1881_MONOMER

2. alpha-D-Glucose 1-phosphate 1,6-phosphomutase, EC 5.4.2.10, 5.4.2.2, 5.4.2.5, 5.4.2.6, 5.4.2.8
   alpha-D-glucose 6-phosphate(2-) <=> alpha-D-glucose 1-phosphate(2-)  (intracellular)
   Genes: BamMC406_0783 or MetaCyc_GH38_806_MONOMER

3. UTP:alpha-D-glucose-1-phosphate uridylyltransferase, EC 2.7.7.9
   H(+) + diphosphate(3-) + UDP-D-glucose(2-) <=> H(+) + UTP (3-) + alpha-D-glucose 1-phosphate(2-)  (intracellular)
   Genes: BamMC406_1359 or BamMC406_3870 or BamMC406_5920 or MetaCyc_GH38_6008_MONOMER or MetaCyc_GH38_3946_MONOMER or MetaCyc_GH38_1397_MONOMER

4. CTP:alpha-D-glucose-1-phosphate cytidylyltransferase, EC 2.7.7.33
   H(+) + diphosphate(3-) + CDP-D-glucose(2-) <=> H(+) + CTP(3-) + alpha-D-glucose 1-phosphate(2-)  (intracellular)
   Genes: BamMC406_2292 or MetaCyc_GH38_2360_MONOMER

5. ATP:alpha-D-glucose 6-phosphotransferase, EC 2.7.1.1, 2.7.1.2
   H(+) + alpha-D-glucose 6-phosphate(2-) + ADP <=> ATP + alpha-D-glucose  (intracellular)
   Genes: BamMC406_0837

6. sucrose alpha-glucohydrolase, EC 3.2.1.20, 3.2.1.21, 3.2.1.22, 3.2.1.26, 3.2.1.48
   sucrose + H2O <=> beta-D-fructofuranose + alpha-D-glucose  (intracellular)
   Genes: BamMC406_4047

7. D-Glucoside glucohydrolase, EC 3.2.1.21
   H2O + D-glucoside <=> a primary alcohol + alpha-D-glucose  (intracellular)
   Genes: BamMC406_2324 or BamMC406_2850 or BamMC406_4092

8. maltose glucohydrolase, EC 3.2.1.20
   maltose + H2O <=> 2 alpha-D-glucose  (intracellular)
   Genes: BamMC406_4047 or BamMC406_6325

9. alpha-D-Glucose 6-phosphate phosphohydrolase, EC 3.1.3.9
   H2O + alpha-D-glucose 6-phosphate(2-) <=> phosphate + alpha-D-glucose  (intracellular)
   Genes: BamMC406_0837

10. ATP:D-fructose 6-phosphotransferase, EC 2.7.1.1, 2.7.1.4
   H(+) + ADP + beta-D-fructofuranose 6-phosphate(2-) <=> beta-D-fructofuranose + ATP  (intracellular)
   Genes: BamMC406_1462 or BamMC406_2513 or BamMC406_2884

11. UDPglucose:D-glucose-6-phosphate 1-alpha-D-glucosyltransferase, EC 2.4.1.15
   H(+) + UDP + alpha,alpha-trehalose 6-phosphate(2-) <=> alpha-D-glucose 6-phosphate(2-) + UDP-D-glucose(2-)  (intracellular)
   Genes: BamMC406_1040 or BamMC406_2302 or BamMC406_4333 or MetaCyc_GH38_4410_MONOMER or MetaCyc_GH38_1077_MONOMER or MetaCyc_GH38_2370_MONOMER

12. UDP-glucose:NAD+ 6-oxidoreductase, EC 1.1.1.22
   H2O + UDP-D-glucose(2-) + 2 NAD(+) <=> 3 H(+) + 2 NADH(2-) + UDP-alpha-D-glucuronate(3-)  (intracellular)
   Genes: BamMC406_0931 or BamMC406_3724 or MetaCyc_GH38_3799_MONOMER or MetaCyc_GH38_962_MONOMER

13. UDP-glucose:glycogen 4-alpha-D-glucosyltransferase, EC 2.4.1.12
   UDP + Cellulose <=> UDP-D-glucose(2-) + Cellulose  (intracellular)
   Genes: BamMC406_1297

14. 1,4-beta-D-Glucan glucohydrolase, EC 3.2.1.21
   H2O + Cellulose <=> beta-D-glucose + Cellulose  (intracellular)
   Genes: BamMC406_2324 or BamMC406_2850 or BamMC406_4092

15. cellobiose glucohydrolase, EC 3.2.1.21
   H2O + cellobiose <=> 2 beta-D-glucose  (intracellular)
   Genes: BamMC406_2324 or BamMC406_2850 or BamMC406_4092

16. 1,4-(1,3;1,4)-beta-D-Glucan 4-glucanohydrolase, EC 3.2.1.4, 3.2.1.91
   H2O + Cellulose <=> cellobiose + Cellulose  (intracellular)
   Genes: BamMC406_1292

17. Trehalose-6-phosphate phosphohydrolase, EC 3.1.3.12
   H2O + alpha,alpha-trehalose 6-phosphate(2-) <=> alpha,alpha-trehalose + phosphate  (intracellular)
   Genes: BamMC406_1039 or MetaCyc_GH38_1076_MONOMER

18. alpha,alpha-trehalose glucohydrolase, EC 3.2.1.28
   alpha,alpha-trehalose + H2O <=> 2 D-glucopyranose  (intracellular)
   Genes: BamMC406_4760

19. 1,4-alpha-D-Glucan:1,4-alpha-D-glucan 4-alpha-D-glycosyltransferase, EC 2.4.1.25
   maltose <=> D-glucopyranose + linear maltodextrin  (intracellular)
   Genes: BamMC406_6325 or BamMC406_4047

20. 1,4-alpha-D-Glucan:1,4-alpha-D-glucan 6-alpha-D-(1,4-alpha-D-glucano)-transferase, EC 2.4.1.18
   linear maltodextrin <=> starch  (intracellular)
   Genes: BamMC406_6322

21. 1,4-alpha-D-Glucan glucanohydrolase, EC 3.2.1.1
   starch <=> starch + H2O  (intracellular)
   Genes: BamMC406_6321

22. R09995
   alpha,alpha-trehalose <=> starch  (intracellular)
   Genes: BamMC406_6323 or BamMC406_6324 or BamMC406_6326

23. alpha-maltose 1-phosphate:(1->4)-alpha-D-glucan 4-alpha-D-maltosyltransferase, EC 2.4.99.16
   linear maltodextrin + phosphate <=> alpha-maltose 1-phosphate + linear maltodextrin  (intracellular)
   Genes: BamMC406_6320

24. Sucrose:2,1-beta-D-fructan 1-beta-D-fructosyltransferase, EC 2.4.1.10
   sucrose + Levan <=> D-glucopyranose + Levan  (intracellular)
   Genes: BamMC406_4171

25. 2,6-beta-D-Fructan fructanohydrolase, EC 3.2.1.65
   H2O + Levan <=> Levan  (intracellular)
   Genes: BamMC406_4170

26. ADP-glucose: D-glucose 1-alpha-D-glucosyltransferase, EC 2.4.1.245
   H(+) + alpha,alpha-trehalose + ADP <=> D-glucopyranose + ADP-D-glucose  (intracellular)
   Genes: MetaCyc_GH38_6409_MONOMER

27. Maltose alpha-D-glucosylmutase, EC 5.4.99.16, 5.4.99.6
   alpha,alpha-trehalose <=> maltose  (intracellular)
   Genes: BamMC406_6321

28. beta-D-Glucose 1-phosphate 1,6-phosphomutase, EC 5.4.2.6
   beta-D-glucose 1-phosphate(2-) <=> beta-D-glucose 6-phosphate(2-)  (intracellular)

Genes: BamMC406_1835, MetaCyc_GH38_1881_MONOMER, BamMC406_0783, MetaCyc_GH38_806_MONOMER, BamMC406_0837, BamMC406_1359, BamMC406_3870, BamMC406_5920, MetaCyc_GH38_6008_MONOMER, MetaCyc_GH38_3946_MONOMER, MetaCyc_GH38_1397_MONOMER, BamMC406_0931, BamMC406_3724, MetaCyc_GH38_3799_MONOMER, MetaCyc_GH38_962_MONOMER, BamMC406_1462, BamMC406_2513, BamMC406_2884, BamMC406_2324, BamMC406_2850, BamMC406_4092, BamMC406_4047, BamMC406_1292, BamMC406_1297, BamMC406_2292, MetaCyc_GH38_2360_MONOMER, BamMC406_1040, BamMC406_2302, BamMC406_4333, MetaCyc_GH38_4410_MONOMER, MetaCyc_GH38_1077_MONOMER, MetaCyc_GH38_2370_MONOMER, BamMC406_6322, BamMC406_1039, MetaCyc_GH38_1076_MONOMER, BamMC406_4760, BamMC406_6321, BamMC406_6325, BamMC406_4171, BamMC406_4170, BamMC406_6320, BamMC406_6323, BamMC406_6324, BamMC406_6326, MetaCyc_GH38_6409_MONOMER

Subsystem: Starch and sucrose metabolism